One subsystem of Gut microbiome atlas model msp_0077, a genome-scale metabolic model of unclassified Lachnospiraceae (metagenomic species pangenome msp_0077): 6 reactions.
The model file names no subsystems; reactions are grouped by the subsystem or pathway that their identifiers have in BiGG, VMH, KEGG or MetaCyc, so a group may be only a fragment of its pathway.

- D-arabino-6-Phospho-hex-3-ulose <-> D-fructose-6-phosphate in the cytosol. rxn03644 (EC 5.-.-.-), no gene assigned.
- ATP + D-fructose-6-phosphate -> ADP + D-fructose-1,6-bisphosphate in the cytosol. ATP:D-fructose-6-phosphate 1-phosphotransferase (EC 2.7.1.11), no gene assigned.
- H2O + D-fructose-1,6-bisphosphate -> Phosphate + H+ + D-fructose-6-phosphate in the cytosol. D-Fructose-1,6-bisphosphate 1-phosphohydrolase (EC 3.1.3.11), no gene assigned.
- D-fructose-1,6-bisphosphate <-> Glycerone-phosphate + Glyceraldehyde3-phosphate in the cytosol. D-Fructose-1,6-bisphosphate D-glyceraldehyde-3-phosphate-lyase (EC 4.1.2.13), no gene assigned.
- H2O + Formylmethanofuran <-> Formate + Methanofuran in the cytosol. rxn07849 (EC 1.2.99.5), no gene assigned.
- NADP + Formate -> NADPH + CO2 in the cytosol. Formate:NADP+ oxidoreductase (EC 1.2.1.43), no gene assigned.

Subsystem: Methane metabolism